Pathway: Glycine, serine and threonine metabolism - Halopseudomonas aestusnigri
KEGG pathway haes00260
Organism: Halopseudomonas aestusnigri (Prokaryotes > Bacteria > other Gammaproteobacteria > Halopseudomonas)
Derived from the reference map by orthology, which does not show that the pathway is active here.
Class: Metabolism > Amino acid metabolism

## Threonine biosynthesis, aspartate => homoserine => threonine (module M00018, complete in this genome)
Step 1: L-Aspartate => 4-Phospho-L-aspartate. ATP + L-Aspartate <=> ADP + 4-Phospho-L-aspartate (R00480, EC 2.7.2.4). Catalysed by aspartate kinase: LO767_04470, LO767_10765.
Step 2: 4-Phospho-L-aspartate => L-Aspartate 4-semialdehyde. L-Aspartate 4-semialdehyde + Orthophosphate + NADP+ <=> 4-Phospho-L-aspartate + NADPH + H+ (R02291, EC 1.2.1.11). Catalysed by aspartate-semialdehyde dehydrogenase: asd (LO767_06065), LO767_06070.
Step 3: L-Aspartate 4-semialdehyde <=> L-Homoserine. L-Homoserine + NAD+ <=> L-Aspartate 4-semialdehyde + NADH + H+ (R01773, EC 1.1.1.3). Catalysed by homoserine dehydrogenase: LO767_12340. Alternatively: L-Homoserine + NADP+ <=> L-Aspartate 4-semialdehyde + NADPH + H+ (R01775, EC 1.1.1.3). Catalysed by homoserine dehydrogenase: LO767_12340.
Step 4: L-Homoserine => O-Phospho-L-homoserine. ATP + L-Homoserine <=> ADP + O-Phospho-L-homoserine (R01771, EC 2.7.1.39). Catalysed by phosphoserine / homoserine phosphotransferase: thrH (LO767_08430); homoserine kinase type II: LO767_17420.
Step 5: O-Phospho-L-homoserine => L-Threonine. O-Phospho-L-homoserine + H2O <=> L-Threonine + Orthophosphate (R01466, EC 4.2.3.1). Catalysed by threonine synthase: thrC (LO767_12335).

## Ectoine biosynthesis, aspartate => ectoine (module M00033, complete in this genome)
Step 1: L-Aspartate => 4-Phospho-L-aspartate. Reaction R00480 (LO767_04470, LO767_10765), as in step 1 of module M00018.
Step 2: 4-Phospho-L-aspartate => L-Aspartate 4-semialdehyde. Reaction R02291 (asd, LO767_06070), as in step 2 of module M00018.
Step 3: L-Aspartate 4-semialdehyde => L-2,4-Diaminobutanoate. L-Glutamate + L-Aspartate 4-semialdehyde <=> 2-Oxoglutarate + L-2,4-Diaminobutanoate (R06977, EC 2.6.1.76). Catalysed by diaminobutyrate-2-oxoglutarate transaminase: ectB (LO767_10755).
Step 4: L-2,4-Diaminobutanoate => N(gamma)-Acetyldiaminobutyrate. L-2,4-Diaminobutanoate + Acetyl-CoA <=> N(gamma)-Acetyldiaminobutyrate + CoA (R06978, EC 2.3.1.178). Catalysed by L-2,4-diaminobutyric acid acetyltransferase: ectA (LO767_10750).
Step 5: N(gamma)-Acetyldiaminobutyrate => Ectoine. N(gamma)-Acetyldiaminobutyrate <=> H2O + Ectoine (R06979, EC 4.2.1.108). Catalysed by L-ectoine synthase: LO767_10760.

## Serine biosynthesis, glycerate-3P => serine (module M00020, complete in this genome)
Step 1: 3-Phospho-D-glycerate <=> 3-Phosphonooxypyruvate. 3-Phospho-D-glycerate + NAD+ <=> 3-Phosphonooxypyruvate + NADH + H+ (R01513, EC 1.1.1.95). Catalysed by D-3-phosphoglycerate dehydrogenase / 2-oxoglutarate reductase: serA (LO767_01425).
Step 2: 3-Phosphonooxypyruvate <=> O-Phospho-L-serine. O-Phospho-L-serine + 2-Oxoglutarate <=> 3-Phosphonooxypyruvate + L-Glutamate (R04173, EC 2.6.1.52). Catalysed by phosphoserine aminotransferase: serC (LO767_09730).
Step 3: O-Phospho-L-serine => L-Serine. O-Phospho-L-serine + H2O <=> L-Serine + Orthophosphate (R00582, EC 3.1.3.3). Catalysed by phosphoserine phosphatase: serB (LO767_11685); phosphoserine / homoserine phosphotransferase: thrH.

## Glycine cleavage system (module M00621, complete in this genome)
Step 1: Glycine + Lipoylprotein <=> [Protein]-S8-aminomethyldihydrolipoyllysine + CO2 (R03425, EC 1.4.4.2). Catalysed by glycine cleavage system P protein (glycine dehydrogenase): gcvP (LO767_01525).
Step 2: [Protein]-S8-aminomethyldihydrolipoyllysine + Tetrahydrofolate <=> Dihydrolipoylprotein + 5,10-Methylenetetrahydrofolate + Ammonia (R04125, EC 2.1.2.10). Catalysed by glycine cleavage system T protein (aminomethyltransferase): gcvT (LO767_01515).
Step 3: Dihydrolipoylprotein => Lipoylprotein. Dihydrolipoylprotein + NAD+ <=> Lipoylprotein + NADH + H+ (R03815, EC 1.8.1.4). Catalysed by dihydrolipoyl dehydrogenase: lpdA (LO767_08260).
Step 4: From the substrate of step 2: Glycine + Tetrahydrofolate => Ammonia + 5,10-Methylenetetrahydrofolate. Glycine + Tetrahydrofolate + NAD+ <=> 5,10-Methylenetetrahydrofolate + Ammonia + CO2 + NADH + H+ (R01221, EC 1.4.1.27). Catalysed by glycine cleavage system P protein (glycine dehydrogenase): gcvP; dihydrolipoyl dehydrogenase: lpdA; glycine cleavage system T protein (aminomethyltransferase): gcvT; glycine cleavage system H protein: gcvH (LO767_01520).

## Further reactions
Glycine <=> L-Serine. 5,10-Methylenetetrahydrofolate + Glycine + H2O <=> Tetrahydrofolate + L-Serine (R00945, EC 2.1.2.1). Catalysed by glycine hydroxymethyltransferase: LO767_02885.
L-Serine => Pyruvate. L-Serine <=> Pyruvate + Ammonia (R00220, EC 4.3.1.19). Catalysed by threonine dehydratase: ilvA (LO767_01450).
L-Threonine => 2-Oxobutanoate. L-Threonine <=> 2-Oxobutanoate + Ammonia (R00996, EC 4.3.1.19). Catalysed by threonine dehydratase: ilvA.
L-Serine <=> D-Serine (R00589, EC 5.1.1.10). Catalysed by amino-acid racemase: LO767_09305.
L-Serine => Phosphatidylserine. CDP-diacylglycerol + L-Serine <=> CMP + Phosphatidylserine (R01800, EC 2.7.8.8). Catalysed by CDP-diacylglycerol---serine O-phosphatidyltransferase: pssA (LO767_13235).
L-Serine => L-Tryptophan. L-Serine + Indoleglycerol phosphate <=> L-Tryptophan + D-Glyceraldehyde 3-phosphate + H2O (R02722, EC 4.2.1.20). Catalysed by tryptophan synthase alpha chain: trpA (LO767_06095), trpA (LO767_16680); tryptophan synthase beta chain: trpB (LO767_06090), trpB (LO767_09220), trpB (LO767_16685).
D-Glycerate <=> Hydroxypyruvate. D-Glycerate + NAD+ <=> Hydroxypyruvate + NADH + H+ (R01388, EC 1.1.1.29). Catalysed by glycerate dehydrogenase: LO767_12990.
D-Glycerate => 2-Phospho-D-glycerate. D-Glycerate + ATP <=> 2-Phospho-D-glycerate + ADP (R08572, EC 2.7.1.165). Catalysed by glycerate 2-kinase: LO767_16315.
2-Phospho-D-glycerate <=> 3-Phospho-D-glycerate (R01518, EC 5.4.2.12). Catalysed by 2,3-bisphosphoglycerate-independent phosphoglycerate mutase: gpmI (LO767_18460).

## Modules complete in this genome
Serine biosynthesis, glycerate-3P => serine (M00020)
Ectoine biosynthesis, aspartate => ectoine (M00033)
Threonine biosynthesis, aspartate => homoserine => threonine (M00018)
Glycine cleavage system (M00621)
